MapMan bin: Photosynthesis > photophosphorylation > chlororespiration > NADH dehydrogenase-like (NDH) complex > subcomplex A
Species: Oryza sativa Japonica Group
Database: MapMan bin assignment (MapMan store resource 541)
Identifier: 1.1.8.1.2
Parent bin: Photosynthesis > photophosphorylation > chlororespiration > NADH dehydrogenase-like (NDH) complex
Child terms with annotated genes: Photosynthesis > photophosphorylation > chlororespiration > NADH dehydrogenase-like (NDH) complex > subcomplex A > component NdhH (3); Photosynthesis > photophosphorylation > chlororespiration > NADH dehydrogenase-like (NDH) complex > subcomplex A > component NdhI (2); Photosynthesis > photophosphorylation > chlororespiration > NADH dehydrogenase-like (NDH) complex > subcomplex A > component NdhJ (4); Photosynthesis > photophosphorylation > chlororespiration > NADH dehydrogenase-like (NDH) complex > subcomplex A > component NdhK (2); Photosynthesis > photophosphorylation > chlororespiration > NADH dehydrogenase-like (NDH) complex > subcomplex A > component NdhL (1); Photosynthesis > photophosphorylation > chlororespiration > NADH dehydrogenase-like (NDH) complex > subcomplex A > component NdhM (1); Photosynthesis > photophosphorylation > chlororespiration > NADH dehydrogenase-like (NDH) complex > subcomplex A > component NdhN (1); Photosynthesis > photophosphorylation > chlororespiration > NADH dehydrogenase-like (NDH) complex > subcomplex A > component NdhO (1)

Photosynthesis > photophosphorylation > chlororespiration > NADH dehydrogenase-like (NDH) complex > subcomplex A > component NdhH (3):
LOC_Os04g16732 LOC_Os10g21394 p0c337|ndhh_orysj

Photosynthesis > photophosphorylation > chlororespiration > NADH dehydrogenase-like (NDH) complex > subcomplex A > component NdhI (2):
- p0c386|ndhi_orysj
- LOC_Os10g21398

Photosynthesis > photophosphorylation > chlororespiration > NADH dehydrogenase-like (NDH) complex > subcomplex A > component NdhJ (4):
- LOC_Os10g38212
- p0c340|ndhj_orysj
- LOC_Os10g21258
- LOC_Os01g58024

Photosynthesis > photophosphorylation > chlororespiration > NADH dehydrogenase-like (NDH) complex > subcomplex A > component NdhK (2):
p0c343|ndhk_orysj, LOC_Os01g58022

Photosynthesis > photophosphorylation > chlororespiration > NADH dehydrogenase-like (NDH) complex > subcomplex A > component NdhL (1):
LOC9269617

Photosynthesis > photophosphorylation > chlororespiration > NADH dehydrogenase-like (NDH) complex > subcomplex A > component NdhM (1):
LOC4336530

Photosynthesis > photophosphorylation > chlororespiration > NADH dehydrogenase-like (NDH) complex > subcomplex A > component NdhN (1):
LOC4324998

Photosynthesis > photophosphorylation > chlororespiration > NADH dehydrogenase-like (NDH) complex > subcomplex A > component NdhO (1):
LOC4325238
